Organism: Hipposideros armiger. Proteins placed by automatic annotation (unreviewed entries).

Member: tRNA 4-demethylwyosine synthase (AdoMet-dependent) (EC 4.1.3.44). Genes: LOC109393965 (A0A8B7T2F9)
  N(1)-methylguanosine(37) in tRNA(Phe) + pyruvate + S-adenosyl-L-methionine = 4-demethylwyosine(37) in tRNA(Phe) + 5'-deoxyadenosine + L-methionine + CO2 + H2O [RHEA:36347]
Member: tRNA(Phe) 7-[(3-amino-3-carboxypropyl)-4-demethylwyosine(37)-N(4)]-methyltransferase (EC 2.1.1.282). Genes: TYW3 (A0A8B7REV5)
  4-demethyl-7-[(3S)-3-amino-3-carboxypropyl]wyosine(37) in tRNA(Phe) + S-adenosyl-L-methionine = 7-[(3S)-3-amino-3-carboxypropyl]wyosine(37) in tRNA(Phe) + S-adenosyl-L-homocysteine + H(+) [RHEA:36635]
Member: tRNA(Phe) {7-[3-amino-3-(methoxycarbonyl)propyl]wyosine(37)-N}-methoxycarbonyltransferase (EC 2.3.1.231); tRNA(Phe) [7-(3-amino-3-carboxypropyl)wyosine(37)-O]-methyltransferase (EC 2.1.1.290). Genes: LCMT2 (A0A8B7RHB0)
  7-[(3S)-(3-amino-3-methoxycarbonyl)propyl]wyosine(37) in tRNA(Phe) + S-adenosyl-L-methionine + CO2 = wybutosine(37) in tRNA(Phe) + S-adenosyl-L-homocysteine + 2 H(+) [RHEA:37119]
  7-[(3S)-3-amino-3-carboxypropyl]wyosine(37) in tRNA(Phe) + S-adenosyl-L-methionine = 7-[(3S)-(3-amino-3-methoxycarbonyl)propyl]wyosine(37) in tRNA(Phe) + S-adenosyl-L-homocysteine [RHEA:36903]

Pathway: wybutosine-tRNA(Phe) biosynthesis (trna modification) in Hipposideros armiger.
